L-serine biosynthesis in Sphingomonas changnyeongensis

Class: Amino-acid biosynthesis. Proteins placed by automatic annotation (unreviewed entries).

Sub-pathway: L-serine from 3-phospho-D-glycerate
Step 1 of 3: phosphoglycerate dehydrogenase (EC 1.1.1.95); 2-oxoglutarate reductase (EC 1.1.1.399). Genes: GVO57_02770 (A0A7Z2NU99)
  (2R)-3-phosphoglycerate + NAD(+) = 3-phosphooxypyruvate + NADH + H(+) [RHEA:12641]
  (R)-2-hydroxyglutarate + NAD(+) = 2-oxoglutarate + NADH + H(+) [RHEA:49612]
Step 2 of 3: phosphoserine transaminase (EC 2.6.1.52). Genes: GVO57_02775 (A0A7Z2NUB0)
  O-phospho-L-serine + 2-oxoglutarate = 3-phosphooxypyruvate + L-glutamate [RHEA:14329]
Step 3 of 3: phosphoserine phosphatase (EC 3.1.3.3). Genes: serB (GVO57_12470, A0A7Z2NY45)
  O-phospho-L-serine + H2O = L-serine + phosphate [RHEA:21208]
  O-phospho-D-serine + H2O = D-serine + phosphate [RHEA:24873]
